Organism: Aestuariirhabdus litorea. Proteins placed by automatic annotation (unreviewed entries).

Member: phosphate acyltransferase (EC 2.3.1.274). Genes: plsX (D0544_06255, A0A3P3VPK4)
  a fatty acyl-[ACP] + phosphate = an acyl phosphate + holo-[ACP] [RHEA:42292]

Pathway: phospholipid metabolism (lipid metabolism) in Aestuariirhabdus litorea.
